Anaplerotic Reactions in Pseudoalteromonas citrea DSM 8771 NCIMB 1889
Subsystem of EMBL GEMs Pseudoalteromonas citrea DSM 8771 NCIMB 1889, a genome-scale metabolic model of Pseudoalteromonas citrea DSM 8771 NCIMB 1889. It holds 7 reactions and 10 genes.
The model file names no subsystems; reactions are grouped by the subsystem or pathway that their identifiers have in BiGG, VMH, KEGG or MetaCyc, so a group may be only a fragment of its pathway.

reaction | equation | compartment | EC | gene rule | PMID
Isocitrate lyase | Isocitrate → Glyoxylate + Succinate | cytosol | 4.1.3.1 | WP_010365308.1 | -
Malate synthase | Acetyl-CoA + Glyoxylate + H2O → CoA + H+ + L-Malate | cytosol | 2.3.3.9 | WP_010365306.1 or WP_010365679.1 | -
Malic enzyme (NAD) | L-Malate + NAD+ → CO2 + NADH + Pyruvate | cytosol | 1.1.1.39 | WP_010362947.1 or WP_010366430.1 | -
Inorganic diphosphatase | H2O + Diphosphate → H+ + 2 Phosphate | cytosol | 3.6.1.1 | WP_010362383.1 or WP_010364058.1 or WP_010364165.1 | -
Inorganic triphosphatase | H2O + Inorganic triphosphate → H+ + Phosphate + Diphosphate | cytosol | 3.6.1.25 | WP_010362383.1 or WP_010364058.1 | -
Phosphoenolpyruvate carboxylase | CO2 + H2O + Phosphoenolpyruvate → H+ + Oxaloacetate + Phosphate | cytosol | 4.1.1.31 | WP_010361801.1 | -
Phosphoenolpyruvate carboxykinase | ATP + Oxaloacetate → ADP + CO2 + Phosphoenolpyruvate | cytosol | 4.1.1.49 | WP_010365441.1 | -